# Purine metabolism - Oleispira antarctica
KEGG pathway oai00230
Organism: Oleispira antarctica (Prokaryotes > Bacteria > other Gammaproteobacteria > Oleispira)
The steps and any description are KEGG's general ones. This genome's genes are matched to them by orthology.
Class: Metabolism > Nucleotide metabolism

De novo purine biosynthesis, PRPP + glutamine => IMP (module M00048, complete in this genome)
1) 5-Phospho-alpha-D-ribose 1-diphosphate + L-Glutamine => 5-Phosphoribosylamine. 5-Phosphoribosylamine + Diphosphate + L-Glutamate <=> L-Glutamine + 5-Phospho-alpha-D-ribose 1-diphosphate + H2O (R01072, EC 2.4.2.14). Catalysed by amidophosphoribosyltransferase: purF (OLEAN_C18510).
2) 5-Phosphoribosylamine => 5'-Phosphoribosylglycinamide. ATP + 5-Phosphoribosylamine + Glycine <=> ADP + Orthophosphate + 5'-Phosphoribosylglycinamide (R04144, EC 6.3.4.13). Catalysed by phosphoribosylamine---glycine ligase: purD (OLEAN_C06060).
3) 5'-Phosphoribosylglycinamide => 5'-Phosphoribosyl-N-formylglycinamide. 10-Formyltetrahydrofolate + 5'-Phosphoribosylglycinamide <=> Tetrahydrofolate + 5'-Phosphoribosyl-N-formylglycinamide (R04325, EC 2.1.2.2). Catalysed by phosphoribosylglycinamide formyltransferase 1: purN (OLEAN_C27550). Alternatively: Formate + ATP + 5'-Phosphoribosylglycinamide <=> ADP + Orthophosphate + 5'-Phosphoribosyl-N-formylglycinamide (R06974, EC 6.3.1.21). Catalysed by phosphoribosylglycinamide formyltransferase 2: purT (OLEAN_C28460).
4) 5'-Phosphoribosyl-N-formylglycinamide => 2-(Formamido)-N1-(5'-phosphoribosyl)acetamidine. ATP + 5'-Phosphoribosyl-N-formylglycinamide + L-Glutamine + H2O <=> ADP + Orthophosphate + 2-(Formamido)-N1-(5'-phosphoribosyl)acetamidine + L-Glutamate (R04463, EC 6.3.5.3). Catalysed by phosphoribosylformylglycinamidine synthase: purL (OLEAN_C23820).
5) 2-(Formamido)-N1-(5'-phosphoribosyl)acetamidine => Aminoimidazole ribotide. ATP + 2-(Formamido)-N1-(5'-phosphoribosyl)acetamidine <=> ADP + Orthophosphate + Aminoimidazole ribotide (R04208, EC 6.3.3.1). Catalysed by phosphoribosylformylglycinamidine cyclo-ligase: purM (OLEAN_C27540).
6) Aminoimidazole ribotide => 5-Carboxyamino-1-(5-phospho-D-ribosyl)imidazole. ATP + Aminoimidazole ribotide + HCO3- <=> ADP + Orthophosphate + 5-Carboxyamino-1-(5-phospho-D-ribosyl)imidazole (R07404, EC 6.3.4.18). Catalysed by 5-(carboxyamino)imidazole ribonucleotide synthase: purK (OLEAN_C16530).
7) 5-Carboxyamino-1-(5-phospho-D-ribosyl)imidazole <=> 1-(5-Phospho-D-ribosyl)-5-amino-4-imidazolecarboxylate (R07405, EC 5.4.99.18). Catalysed by 5-(carboxyamino)imidazole ribonucleotide mutase: purE (OLEAN_C16540).
8) 1-(5-Phospho-D-ribosyl)-5-amino-4-imidazolecarboxylate <=> 1-(5'-Phosphoribosyl)-5-amino-4-(N-succinocarboxamide)-imidazole. ATP + 1-(5-Phospho-D-ribosyl)-5-amino-4-imidazolecarboxylate + L-Aspartate <=> ADP + Orthophosphate + 1-(5'-Phosphoribosyl)-5-amino-4-(N-succinocarboxamide)-imidazole (R04591, EC 6.3.2.6). Catalysed by phosphoribosylaminoimidazole-succinocarboxamide synthase: purC (OLEAN_C26890).
9) 1-(5'-Phosphoribosyl)-5-amino-4-(N-succinocarboxamide)-imidazole <=> 1-(5'-Phosphoribosyl)-5-amino-4-imidazolecarboxamide. 1-(5'-Phosphoribosyl)-5-amino-4-(N-succinocarboxamide)-imidazole <=> Fumarate + 1-(5'-Phosphoribosyl)-5-amino-4-imidazolecarboxamide (R04559, EC 4.3.2.2). Catalysed by adenylosuccinate lyase: purB (OLEAN_C18580).
10) 1-(5'-Phosphoribosyl)-5-amino-4-imidazolecarboxamide => 1-(5'-Phosphoribosyl)-5-formamido-4-imidazolecarboxamide. 10-Formyltetrahydrofolate + 1-(5'-Phosphoribosyl)-5-amino-4-imidazolecarboxamide <=> Tetrahydrofolate + 1-(5'-Phosphoribosyl)-5-formamido-4-imidazolecarboxamide (R04560, EC 2.1.2.3). Catalysed by phosphoribosylaminoimidazolecarboxamide formyltransferase / IMP cyclohydrolase: purH (OLEAN_C06070).
11) 1-(5'-Phosphoribosyl)-5-formamido-4-imidazolecarboxamide <=> IMP. IMP + H2O <=> 1-(5'-Phosphoribosyl)-5-formamido-4-imidazolecarboxamide (R01127, EC 3.5.4.10). Catalysed by phosphoribosylaminoimidazolecarboxamide formyltransferase / IMP cyclohydrolase: purH.

Adenine ribonucleotide degradation, AMP => Urate (module M00958, complete in this genome)
1) AMP => IMP. Reaction R00181. No gene is listed for this step.
2) IMP => Inosine. IMP + H2O <=> Inosine + Orthophosphate (R01126, EC 3.1.3.5, 3.1.3.-). Catalysed by 5'-nucleotidase: OLEAN_C37930; 5'/3'-nucleotidase: surE (OLEAN_C28340); GMP/IMP 5'-nucleotidase: OLEAN_C36530.
3) From the substrate of step 1: AMP => Adenosine. AMP + H2O <=> Adenosine + Orthophosphate (R00183, EC 3.1.3.5). Catalysed by 5'-nucleotidase: OLEAN_C37930; 5'/3'-nucleotidase: surE.
4) Adenosine => Inosine. Adenosine + H2O <=> Inosine + Ammonia (R01560, EC 3.5.4.4). Catalysed by purine-nucleoside/S-methyl-5'-thioadenosine phosphorylase / adenosine deaminase: OLEAN_C06000.
5) Inosine <=> Hypoxanthine. Inosine + Orthophosphate <=> Hypoxanthine + alpha-D-Ribose 1-phosphate (R01863, EC 2.4.2.1). Catalysed by purine-nucleoside/S-methyl-5'-thioadenosine phosphorylase / adenosine deaminase: OLEAN_C06000; purine/pyrimidine-nucleoside phosphorylase: OLEAN_C10590.
6) Hypoxanthine => Xanthine. Hypoxanthine + NAD+ + H2O <=> Xanthine + NADH + H+ (R01768, EC 1.17.1.4). Catalysed by xanthine dehydrogenase small subunit: xdhA (OLEAN_C32680); xanthine dehydrogenase large subunit: xdhB (OLEAN_C32670).
7) Xanthine => Urate. Xanthine + NAD+ + H2O <=> Urate + NADH + H+ (R02103, EC 1.17.1.4). Catalysed by xanthine dehydrogenase small subunit: xdhA; xanthine dehydrogenase large subunit: xdhB.

Guanine ribonucleotide biosynthesis, IMP => GDP,GTP (module M00050, complete in this genome)
1) IMP => Xanthosine 5'-phosphate. IMP + NAD+ + H2O <=> Xanthosine 5'-phosphate + NADH + H+ (R01130, EC 1.1.1.205). Catalysed by IMP dehydrogenase: guaB (OLEAN_C28890).
2) Xanthosine 5'-phosphate => GMP. ATP + Xanthosine 5'-phosphate + Ammonia <=> AMP + Diphosphate + GMP (R01230, EC 6.3.5.2). Catalysed by GMP synthase (glutamine-hydrolysing): OLEAN_C07390, guaA (OLEAN_C28880). Alternatively: ATP + Xanthosine 5'-phosphate + L-Glutamine + H2O <=> AMP + Diphosphate + GMP + L-Glutamate (R01231, EC 6.3.5.2). Catalysed by GMP synthase (glutamine-hydrolysing): OLEAN_C07390, guaA.
3) GMP <=> GDP. ATP + GMP <=> ADP + GDP (R00332, EC 2.7.4.8). Catalysed by guanylate kinase: gmk (OLEAN_C38590).
4) GDP <=> GTP. ATP + GDP <=> ADP + GTP (R00330, EC 2.7.4.6). Catalysed by nucleoside-diphosphate kinase: ndk (OLEAN_C14870).

Adenine ribonucleotide biosynthesis, IMP => ADP,ATP (module M00049, complete in this genome)
1) IMP => N6-(1,2-Dicarboxyethyl)-AMP. GTP + IMP + L-Aspartate <=> GDP + Orthophosphate + N6-(1,2-Dicarboxyethyl)-AMP (R01135, EC 6.3.4.4). Catalysed by adenylosuccinate synthase: purA (OLEAN_C35680).
2) N6-(1,2-Dicarboxyethyl)-AMP => AMP. N6-(1,2-Dicarboxyethyl)-AMP <=> Fumarate + AMP (R01083, EC 4.3.2.2). Catalysed by adenylosuccinate lyase: purB.
3) AMP <=> ADP. ATP + AMP <=> 2 ADP (R00127, EC 2.7.4.3). Catalysed by adenylate kinase: adk (OLEAN_C14740).
4) ADP <=> ATP. ATP + NDP <=> ADP + Nucleoside triphosphate (R00331, EC 2.7.4.6). Catalysed by nucleoside-diphosphate kinase: ndk.

Deoxyribonucleotide biosynthesis, ADP/GDP/CDP/UDP => dATP/dGTP/dCTP/dUTP (module M00053, complete in this genome)
1) ADP => dADP. dADP + Thioredoxin disulfide + H2O <=> Thioredoxin + ADP (R02017, EC 1.17.4.1). Catalysed by ribonucleoside-diphosphate reductase alpha chain: OLEAN_C22440, nrdA__dnaF (OLEAN_C12600); ribonucleoside-diphosphate reductase beta chain: nrdB (OLEAN_C12590).
2) dADP <=> dATP. ATP + dADP <=> ADP + dATP (R01137, EC 2.7.4.6). Catalysed by nucleoside-diphosphate kinase: ndk.
3) New starting compound: GDP => dGDP. dGDP + Thioredoxin disulfide + H2O <=> GDP + Thioredoxin (R02019, EC 1.17.4.1). Catalysed by ribonucleoside-diphosphate reductase alpha chain: OLEAN_C22440, nrdA__dnaF; ribonucleoside-diphosphate reductase beta chain: nrdB.
4) dGDP <=> dGTP. ATP + dGDP <=> ADP + dGTP (R01857, EC 2.7.4.6). Catalysed by nucleoside-diphosphate kinase: ndk.
5) New starting compound: CDP => dCDP. dCDP + Thioredoxin disulfide + H2O <=> Thioredoxin + CDP (R02024, EC 1.17.4.1). Catalysed by ribonucleoside-diphosphate reductase alpha chain: OLEAN_C22440, nrdA__dnaF; ribonucleoside-diphosphate reductase beta chain: nrdB.
6) dCDP => dCTP. ATP + dCDP <=> ADP + dCTP (R02326, EC 2.7.4.6). Catalysed by nucleoside-diphosphate kinase: ndk.
7) New starting compound: UDP => dUDP. dUDP + Thioredoxin disulfide + H2O <=> Thioredoxin + UDP (R02018, EC 1.17.4.1). Catalysed by ribonucleoside-diphosphate reductase alpha chain: OLEAN_C22440, nrdA__dnaF; ribonucleoside-diphosphate reductase beta chain: nrdB.
8) dUDP => dUTP. ATP + dUDP <=> ADP + dUTP (R02331, EC 2.7.4.6). Catalysed by nucleoside-diphosphate kinase: ndk.

Guanine ribonucleotide degradation, GMP => Urate (module M00959, complete in this genome)
1) GMP => Guanosine. GMP + H2O <=> Guanosine + Orthophosphate (R01227, EC 3.1.3.5, 3.1.3.-). Catalysed by 5'-nucleotidase: OLEAN_C37930; 5'/3'-nucleotidase: surE; GMP/IMP 5'-nucleotidase: OLEAN_C36530.
2) Guanosine <=> Guanine. Guanosine + Orthophosphate <=> Guanine + alpha-D-Ribose 1-phosphate (R02147, EC 2.4.2.1). Catalysed by purine-nucleoside/S-methyl-5'-thioadenosine phosphorylase / adenosine deaminase: OLEAN_C06000; purine/pyrimidine-nucleoside phosphorylase: OLEAN_C10590.
3) Guanine => Xanthine. Guanine + H2O <=> Xanthine + Ammonia (R01676, EC 3.5.4.3). Catalysed by guanine deaminase: guaD (OLEAN_C32610).
4) Xanthine => Urate. Reaction R02103 (xdhA, xdhB), as in step 7 of module M00958.

Purine degradation, xanthine => urea (module M00546, partly present)
1) Xanthine => Urate. Reaction R02103 (xdhA, xdhB), as in step 7 of module M00958.
2) Urate => 5-Hydroxyisourate. Reaction R02106 or R09514. No gene is listed for this step.
3) 5-Hydroxyisourate => 5-Hydroxy-2-oxo-4-ureido-2,5-dihydro-1H-imidazole-5-carboxylate. 5-Hydroxyisourate + H2O <=> 5-Hydroxy-2-oxo-4-ureido-2,5-dihydro-1H-imidazole-5-carboxylate (R06601, EC 3.5.2.17). Catalysed by 5-hydroxyisourate hydrolase: OLEAN_C32630.
4) 5-Hydroxy-2-oxo-4-ureido-2,5-dihydro-1H-imidazole-5-carboxylate => (S)-Allantoin. 5-Hydroxy-2-oxo-4-ureido-2,5-dihydro-1H-imidazole-5-carboxylate <=> (S)-Allantoin + CO2 (R06604, EC 4.1.1.97). Catalysed by 2-oxo-4-hydroxy-4-carboxy-5-ureidoimidazoline decarboxylase: OLEAN_C32640.
5) (S)-Allantoin <=> Allantoate. (S)-Allantoin + H2O <=> Allantoate (R02425, EC 3.5.2.5). Catalysed by allantoinase: cda1 (OLEAN_C32000).
6) Allantoate <=> Urea. Allantoate + H2O <=> (S)-Ureidoglycolate + Urea (R02422, EC 3.5.3.4). Catalysed by allantoicase: alc (OLEAN_C32650).

Further reactions
* D-Ribose 5-phosphate => 5-Phospho-alpha-D-ribose 1-diphosphate. ATP + D-Ribose 5-phosphate <=> AMP + 5-Phospho-alpha-D-ribose 1-diphosphate (R01049, EC 2.7.6.1). Catalysed by ribose-phosphate pyrophosphokinase: prsA (OLEAN_C04780), prsA (OLEAN_C07610).
* AMP => Adenine. AMP + H2O <=> Adenine + D-Ribose 5-phosphate (R00182, EC 3.2.2.4). Catalysed by pyrimidine/purine-5'-nucleotide nucleosidase: OLEAN_C05120.
* Adenine => Hypoxanthine. Adenine + H2O <=> Hypoxanthine + Ammonia (R01244, EC 3.5.4.2). Catalysed by adenine deaminase: add (OLEAN_C00710).
* Hypoxanthine => IMP. IMP + Diphosphate <=> Hypoxanthine + 5-Phospho-alpha-D-ribose 1-diphosphate (R01132, EC 2.4.2.8). Catalysed by hypoxanthine phosphoribosyltransferase: OLEAN_C30850.
* dAMP <=> dADP. ATP + dAMP <=> ADP + dADP (R01547, EC 2.7.4.3). Catalysed by adenylate kinase: adk.
* dAMP <=> Deoxyadenosine. dAMP + H2O <=> Deoxyadenosine + Orthophosphate (R02088, EC 3.1.3.5). Catalysed by 5'-nucleotidase: OLEAN_C37930; 5'/3'-nucleotidase: surE.
* Adenosine <=> Adenine. Adenosine + Orthophosphate <=> Adenine + alpha-D-Ribose 1-phosphate (R01561, EC 2.4.2.1). Catalysed by purine-nucleoside/S-methyl-5'-thioadenosine phosphorylase / adenosine deaminase: OLEAN_C06000; purine/pyrimidine-nucleoside phosphorylase: OLEAN_C10590.
* Xanthine => Xanthosine 5'-phosphate. Xanthosine 5'-phosphate + Diphosphate <=> Xanthine + 5-Phospho-alpha-D-ribose 1-diphosphate (R02142, EC 2.4.2.8). Catalysed by hypoxanthine phosphoribosyltransferase: OLEAN_C30850.
* Xanthosine 5'-phosphate => Xanthosine. Xanthosine 5'-phosphate + H2O <=> Xanthosine + Orthophosphate (R02719, EC 3.1.3.5). Catalysed by 5'-nucleotidase: OLEAN_C37930; 5'/3'-nucleotidase: surE.
* Xanthosine <=> Xanthine. Xanthosine + Orthophosphate <=> Xanthine + alpha-D-Ribose 1-phosphate (R02297, EC 2.4.2.1). Catalysed by purine/pyrimidine-nucleoside phosphorylase: OLEAN_C10590.
* (S)-Ureidoglycolate <=> Urea + Glyoxylate. (S)-Ureidoglycolate <=> Glyoxylate + Urea (R00776, EC 4.3.2.3). Catalysed by ureidoglycolate lyase: allA (OLEAN_C32620).
* Urea => HCO3- + Ammonia. Urea + 2 H2O <=> HCO3- + 2 Ammonia (R13420, EC 3.5.1.5). Catalysed by urease subunit alpha: ureC (OLEAN_C37260); urease subunit beta: ureB (OLEAN_C37270); urease subunit gamma: ureA (OLEAN_C37280).
* Carbamoyl phosphate => HCO3- + Ammonia. ATP + Ammonia + HCO3- <=> ADP + Carbamoyl phosphate + H2O (R00150, EC 2.7.2.2). Catalysed by carbamate kinase: arcC (OLEAN_C23890).
* P1,P4-Bis(5'-adenosyl)tetraphosphate => ADP. P1,P4-Bis(5'-adenosyl)tetraphosphate + H2O <=> 2 ADP (R00125, EC 3.6.1.41). Catalysed by bis(5'-nucleosyl)-tetraphosphatase (symmetrical): apaH (OLEAN_C09020).
* ATP => AMP. ATP + H2O <=> AMP + Diphosphate (R00087, EC 3.6.1.9). Catalysed by nucleoside triphosphate diphosphatase: OLEAN_C14710.
* ATP => 3',5'-Cyclic AMP. ATP <=> 3',5'-Cyclic AMP + Diphosphate (R00089, EC 4.6.1.1). Catalysed by adenylate cyclase: OLEAN_C09950, OLEAN_C32330, OLEAN_C35830, OLEAN_C22590; adenylate cyclase, class 1: cyaA (OLEAN_C37050).
* 3',5'-Cyclic AMP => AMP. 3',5'-Cyclic AMP + H2O <=> AMP (R00191, EC 3.1.4.53). Catalysed by 3',5'-cyclic-AMP phosphodiesterase: OLEAN_C34790.
* ATP => dATP. ATP + Formate <=> dATP + CO2 + H2O (R11634, EC 1.1.98.6). Catalysed by ribonucleoside-triphosphate reductase (formate): nrdD (OLEAN_C06200).
* Guanine => GMP. GMP + Diphosphate <=> Guanine + 5-Phospho-alpha-D-ribose 1-diphosphate (R01229, EC 2.4.2.8). Catalysed by hypoxanthine phosphoribosyltransferase: OLEAN_C30850.
* dGTP => dGMP. dGTP + H2O <=> dGMP + Diphosphate (R01855, EC 3.6.1.-). Catalysed by XTP/dITP diphosphohydrolase: rdgB (OLEAN_C00720).
* dGMP <=> Deoxyguanosine. dGMP + H2O <=> Deoxyguanosine + Orthophosphate (R01968, EC 3.1.3.5). Catalysed by 5'-nucleotidase: OLEAN_C37930; 5'/3'-nucleotidase: surE.
* dGMP <=> dGDP. ATP + dGMP <=> ADP + dGDP (R02090, EC 2.7.4.8). Catalysed by guanylate kinase: gmk.
* N6-Succino-2-amino-2'-deoxyadenylate => dZMP. N6-Succino-2-amino-2'-deoxyadenylate <=> dZMP + Fumarate (R12851, EC 4.3.2.2). Catalysed by adenylosuccinate lyase: purB.
* dZMP => dZDP. dZMP + ATP <=> dZDP + ADP (R12852, EC 2.7.4.8). Catalysed by guanylate kinase: gmk.
* dZDP => dZTP. dZDP + ATP <=> dZTP + ADP (R12853, EC 2.7.4.6). Catalysed by nucleoside-diphosphate kinase: ndk.
* dGTP => Deoxyguanosine. dGTP + H2O <=> Deoxyguanosine + Triphosphate (R01856, EC 3.1.5.1). Catalysed by dGTPase: OLEAN_C21500.
* GTP => GMP. GTP + H2O <=> GMP + Diphosphate (R00426, EC 3.6.1.9). Catalysed by nucleoside triphosphate diphosphatase: OLEAN_C14710.
* GTP => Guanosine 3'-diphosphate 5'-triphosphate. ATP + GTP <=> AMP + Guanosine 3'-diphosphate 5'-triphosphate (R00429, EC 2.7.6.5). Catalysed by GTP pyrophosphokinase: relA (OLEAN_C14700); GTP diphosphokinase / guanosine-3',5'-bis(diphosphate) 3'-diphosphatase: spoT (OLEAN_C38610).
* Guanosine 3'-diphosphate 5'-triphosphate <=> Guanosine 3',5'-bis(diphosphate). Guanosine 3'-diphosphate 5'-triphosphate + H2O <=> Guanosine 3',5'-bis(diphosphate) + Orthophosphate (R03409, EC 3.6.1.11, 3.6.1.40). Catalysed by exopolyphosphatase / guanosine-5'-triphosphate,3'-diphosphate pyrophosphatase: ppx (OLEAN_C00620).
* Guanosine 3',5'-bis(diphosphate) <=> GDP. Guanosine 3',5'-bis(diphosphate) + H2O <=> GDP + Diphosphate (R00336, EC 3.1.7.2). Catalysed by GTP diphosphokinase / guanosine-3',5'-bis(diphosphate) 3'-diphosphatase: spoT; guanosine-3',5'-bis(diphosphate) 3'-pyrophosphohydrolase: OLEAN_C24490.
* GTP => 3',5'-Cyclic GMP. GTP <=> 3',5'-Cyclic GMP + Diphosphate (R00434, EC 4.6.1.1). Catalysed by adenylate cyclase: OLEAN_C09950, OLEAN_C32330, OLEAN_C35830, OLEAN_C22590; adenylate cyclase, class 1: cyaA.
* GTP => dGTP. GTP + Formate <=> dGTP + CO2 + H2O (R11633, EC 1.1.98.6). Catalysed by ribonucleoside-triphosphate reductase (formate): nrdD.
* IDP <=> ITP. ATP + IDP <=> ADP + ITP (R00722, EC 2.7.4.6). Catalysed by nucleoside-diphosphate kinase: ndk.
* ITP => IMP. ITP + H2O <=> IMP + Diphosphate (R00720, EC 3.6.1.66). Catalysed by XTP/dITP diphosphohydrolase: rdgB; nucleoside triphosphate diphosphatase: OLEAN_C14710.
* ADP-ribose => D-Ribose 5-phosphate. ADP-ribose + H2O <=> AMP + D-Ribose 5-phosphate (R01054, EC 3.6.1.13, 3.6.1.-). Catalysed by ADP-ribose diphosphatase: nudF (OLEAN_C34810), OLEAN_C21440; ADP compounds hydrolase: OLEAN_C36520.
* alpha-D-Ribose 1-phosphate <=> D-Ribose 5-phosphate (R01057, EC 5.4.2.2). Catalysed by phosphomannomutase / phosphoglucomutase: manB (OLEAN_C38520).
* XTP => Xanthosine 5'-phosphate. XTP + H2O <=> Xanthosine 5'-phosphate + Diphosphate (R02720, EC 3.6.1.66). Catalysed by XTP/dITP diphosphohydrolase: rdgB.
* dIDP <=> dITP. ATP + dIDP <=> ADP + dITP (R03530, EC 2.7.4.6). Catalysed by nucleoside-diphosphate kinase: ndk.
* dITP => 2'-Deoxyinosine 5'-phosphate. dITP + H2O <=> 2'-Deoxyinosine 5'-phosphate + Diphosphate (R03531, EC 3.6.1.66). Catalysed by XTP/dITP diphosphohydrolase: rdgB.
* 2',3'-Cyclic AMP => 3'-AMP. 2',3'-Cyclic AMP + H2O <=> 3'-AMP (R03537, EC 3.1.4.16). Catalysed by 2',3'-cyclic-nucleotide 2'-phosphodiesterase / 3'-nucleotidase: cpdB (OLEAN_C33480).
* 3'-AMP => Adenosine. 3'-AMP + H2O <=> Adenosine + Orthophosphate (R01562, EC 3.1.3.6). Catalysed by 2',3'-cyclic-nucleotide 2'-phosphodiesterase / 3'-nucleotidase: cpdB; 5'/3'-nucleotidase: surE.
* 2',3'-Cyclic GMP => Guanosine 3'-phosphate. 2',3'-Cyclic GMP + H2O <=> Guanosine 3'-phosphate (R05135, EC 3.1.4.16). Catalysed by 2',3'-cyclic-nucleotide 2'-phosphodiesterase / 3'-nucleotidase: cpdB.
* Guanosine 3'-phosphate => Guanosine. Guanosine 3'-phosphate + H2O <=> Guanosine + Orthophosphate (R02148, EC 3.1.3.6). Catalysed by 2',3'-cyclic-nucleotide 2'-phosphodiesterase / 3'-nucleotidase: cpdB; 5'/3'-nucleotidase: surE.
* Sulfate => Adenylyl sulfate. ATP + Sulfate <=> Diphosphate + Adenylyl sulfate (R00529, EC 2.7.7.4). Catalysed by sulfate adenylyltransferase subunit 1: cysN (OLEAN_C19540), cysNC (OLEAN_C10910); sulfate adenylyltransferase subunit 2: cysD (OLEAN_C19550), cysD (OLEAN_C10920).
* Adenylyl sulfate => 3'-Phosphoadenylyl sulfate. ATP + Adenylyl sulfate <=> ADP + 3'-Phosphoadenylyl sulfate (R00509, EC 2.7.1.25). Catalysed by adenylylsulfate kinase: cysC (OLEAN_C19570), cysC (OLEAN_C07450).

Modules complete in this genome
* De novo purine biosynthesis, PRPP + glutamine => IMP (M00048)
* Adenine ribonucleotide biosynthesis, IMP => ADP,ATP (M00049)
* Guanine ribonucleotide biosynthesis, IMP => GDP,GTP (M00050)
* Deoxyribonucleotide biosynthesis, ADP/GDP/CDP/UDP => dATP/dGTP/dCTP/dUTP (M00053)
* PRPP biosynthesis, ribose-5P => PRPP (M00005)
* Guanine ribonucleotide degradation, GMP => Urate (M00959)
* Adenine ribonucleotide degradation, AMP => Urate (M00958)
